Organism: Fulvivirga imtechensis AK7. Proteins placed by automatic annotation (unreviewed entries).

Sub-pathway: 2-hydroxy-3-oxobutyl phosphate from D-ribulose 5-phosphate
Step 1 of 1: 3,4-dihydroxy-2-butanone-4-phosphate synthase (EC 4.1.99.12); GTP cyclohydrolase II (EC 3.5.4.25). Genes: ribBA (C900_05672, L8JIY9)
  D-ribulose 5-phosphate = (2S)-2-hydroxy-3-oxobutyl phosphate + formate + H(+) [RHEA:18457]
  GTP + 4 H2O = 2,5-diamino-6-hydroxy-4-(5-phosphoribosylamino)-pyrimidine + formate + 2 phosphate + 3 H(+) [RHEA:23704]

Sub-pathway: 5-amino-6-(D-ribitylamino)uracil from GTP
Step 2 of 4: diaminohydroxyphosphoribosylaminopyrimidine deaminase (EC 3.5.4.26); 5-amino-6-(5-phosphoribosylamino)uracil reductase (EC 1.1.1.193). Genes: C900_02785 (L8JV33)
  2,5-diamino-6-hydroxy-4-(5-phosphoribosylamino)-pyrimidine + H2O + H(+) = 5-amino-6-(5-phospho-D-ribosylamino)uracil + NH4(+) [RHEA:21868]
  5-amino-6-(5-phospho-D-ribitylamino)uracil + NADP(+) = 5-amino-6-(5-phospho-D-ribosylamino)uracil + NADPH + H(+) [RHEA:17845]

Sub-pathway: riboflavin from 2-hydroxy-3-oxobutyl phosphate and 5-amino-6-(D-ribitylamino)uracil
Step 1 of 2: 6,7-dimethyl-8-ribityllumazine synthase (EC 2.5.1.78). Genes: ribH (C900_04662, L8JLJ3)
  (2S)-2-hydroxy-3-oxobutyl phosphate + 5-amino-6-(D-ribitylamino)uracil = 6,7-dimethyl-8-(1-D-ribityl)lumazine + phosphate + 2 H2O + H(+) [RHEA:26152]

Pathway: riboflavin biosynthesis (cofactor biosynthesis) in Fulvivirga imtechensis AK7.
